Phytohormone action > signalling peptides > CRP (cysteine-rich-peptide) category > EPF/EPFL-peptide activity > EPF/EPFL-precursor polypeptide
Olea europaea, MapMan bin assignment (PLAZA 5.0)

Identifier: 11.10.2.3.1
Parent bin: Phytohormone action > signalling peptides > CRP (cysteine-rich-peptide) category > EPF/EPFL-peptide activity

Genes assigned to this bin (13):
Oeu064249.1, Oeu027172.1, Oeu011370.1, Oeu027177.1, Oeu064661.1, Oeu041273.1, Oeu042816.1, Oeu061528.1, Oeu013641.1, Oeu058960.1, Oeu039767.1, Oeu013364.1, Oeu061814.1
